# Potri.015G048300 targets

Organism: Populus trichocarpa
Source: PlantRegMap
Method: promoter motif matches that lie in conserved elements or pass the FunTFBS conservation filter

Targets with a functional binding site (FunTFBS) (33):
Potri.001G140400, Potri.001G272900, Potri.002G011500, Potri.002G084400, Potri.004G057100, Potri.004G094700, Potri.004G095100, Potri.005G103800, Potri.005G104600, Potri.005G172400, Potri.006G126900, Potri.008G051800, Potri.008G106700, Potri.008G118600, Potri.008G120700, Potri.008G142000, Potri.009G151700, Potri.010G107800, Potri.010G154100, Potri.010G174100, Potri.011G090700, Potri.011G090800, Potri.012G003800, Potri.012G069800, Potri.012G097300,
Potri.015G008300, Potri.015G043600, Potri.015G053100, Potri.016G018100, Potri.018G027300, Potri.018G124700, Potri.019G032800, Potri.019G089800

Targets with a motif in a conserved element (63):
Potri.001G069900 Potri.001G088400 Potri.001G118600 Potri.001G126100 Potri.001G139900 Potri.001G153400 Potri.001G275100 Potri.001G419200 Potri.002G190600 Potri.003G077400 Potri.003G098400 Potri.003G107600 Potri.004G201900 Potri.005G021100 Potri.005G081900 Potri.005G171400 Potri.006G003800 Potri.006G030400 Potri.006G115400 Potri.006G127500 Potri.006G237700 Potri.006G243400 Potri.006G264000 Potri.007G014900 Potri.007G075200
Potri.007G075700 Potri.008G041600 Potri.008G158800 Potri.009G016400 Potri.009G100400 Potri.009G129000 Potri.009G151100 Potri.010G025400 Potri.010G031100 Potri.010G118800 Potri.010G164500 Potri.010G174200 Potri.011G058300 Potri.011G074200 Potri.011G074300 Potri.011G083000 Potri.011G130600 Potri.013G002800 Potri.013G021000 Potri.013G024500 Potri.013G044100 Potri.013G142200 Potri.014G003000 Potri.014G100900 Potri.014G115700
Potri.014G169700 Potri.014G197300 Potri.015G078200 Potri.015G127400 Potri.016G111300 Potri.017G017100 Potri.018G015600 Potri.018G019000 Potri.018G039500 Potri.018G072700 Potri.018G074200 Potri.018G111300 Potri.T082100
